Organism: Sus scrofa

Inferred computationally, by protein orthology, from the curated human pathway; names of forms and residue numbers follow that pathway's proteins.

Steps (the source gives no order; links and order are inferred where one step's product is used by another):

Step 1: Activation of NIK
Reaction: MAP3K14 -> MAP3K14
Compartment: cytosol
References, PMID: 20501937, 20501935, 22718757, 9020361
Follows, from another pathway: Protesomal degradation of K48polyUb-TRAF3
Followed by: step 2

Step 2: Active NIK phosphorylates IKKA dimer
Reaction: IKKA dimer + MAP3K14 + 4 ATP -> 4 ADP + Active NIK:p-S176,180-IKKA dimer
Compartment: cytosol
Catalysed by: MAP3K14, protein serine/threonine kinase activity (EC 2.7.11.-)
Where:
  IKKA dimer = complex of 2 CHUK
  Active NIK:p-S176,180-IKKA dimer = complex of MAP3K14, p-S176,S180-IKKA dimer
  p-S176,S180-IKKA dimer = complex of 2 p-S176,S180-CHUK
  p-S176,S180-CHUK: with O-phospho-L-serine at 176, O-phospho-L-serine at 180
References, PMID: 11520989, 9520446, 17047224, 15140882
Followed by: step 3

Step 3: p100:RELB binds active NIK:p-IKKA dimer
Reaction: Active NIK:p-S176,180-IKKA dimer + p100:RELB -> Active NIK:p-S176,180-IKKA dimer:p100:RELB
Compartment: cytosol
Where:
  p100:RELB = complex of RELB, NFKB2_tv2(1-900)
  Active NIK:p-S176,180-IKKA dimer:p100:RELB = complex of Active NIK:p-S176,180-IKKA dimer, p100:RELB
References, PMID: 15371334, 11520989, 11239468, 15140882
Followed by: step 4

Step 4: Active NIK:p-S176,180-IKKA dimer phosphorylates p100:RELB
Reaction: Active NIK:p-S176,180-IKKA dimer:p100:RELB + 7 ATP -> Active NIK:p-S176,180-IKKA dimer:p-7S-p100:RELB + 7 ADP
Compartment: cytosol
Catalysed by: Active NIK:p-S176,180-IKKA dimer:p100:RELB, protein serine/threonine kinase activity (active unit: p-S176,S180-IKKA dimer) (EC 2.7.11.-)
Where:
  Active NIK:p-S176,180-IKKA dimer:p-7S-p100:RELB = complex of p-7S-p100:RELB, Active NIK:p-S176,180-IKKA dimer
  p-7S-p100:RELB = complex of RELB, phospho-NFKB2_tv2 {O-phospho-L-serine at 99, O-phospho-L-serine at 108, O-phospho-L-serine at 115, O-phospho-L-serine at 123, O-phospho-L-serine at 866, O-phospho-L-serine at 870, O-phospho-L-serine at 872}
References, PMID: 16303288, 11239468, 15140882

Step 5: 26S proteasome processes p-7S-p100:RELB to form p52:RELB
Reaction: K48-polyUb-p-7S-p100:RELB -> p52:RELB + 4 ubiquitin
Compartment: cytosol
Catalysed by: 26S proteasome, endopeptidase activity
Where:
  K48-polyUb-p-7S-p100:RELB = complex of RELB, phospho-NFKB2_tv2 {O-phospho-L-serine at 99, O-phospho-L-serine at 108, O-phospho-L-serine at 115, O-phospho-L-serine at 123, O-phospho-L-serine at 866, O-phospho-L-serine at 870, O-phospho-L-serine at 872, ubiquitinylated lysine at 855}
  p52:RELB = complex of NFKB2_tv2(1-454), RELB
  ubiquitin = any of RPS27A(1-76), UBA52(1-76), UBC(1-76)
  26S proteasome = complex of 20S core particle, 19S regulatory particle
  20S core particle = complex of 2 20S CP inner ring, 2 20S CP outer ring
  20S CP inner ring = complex of PSMB3, PSMB1, PSMB2, Ghost homologue of PSMB4, Ghost homologue of PSMB6, A0A286ZS34, PSMB7
  20S CP outer ring = complex of Ghost homologue of PSMA1, Ghost homologue of PSMA4, PSMA6, PSMA3, PSMA7, Ghost homologue of PSMA2, Ghost homologue of PSMA5
  19S regulatory particle = complex of 19S RP base, 19S RP lid
  19S RP base = complex of ADRM1, PSMC4:PSMC5, PSMD1, PSMC2:PSMC1:PSMD2, PSMC3:PSMC6
  PSMC4:PSMC5 = complex of Ghost homologue of PSMC5, PSMC4
  PSMC2:PSMC1:PSMD2 = complex of PSMD2, PSMC2:PSMC1
  PSMC2:PSMC1 = complex of PSMC2, PSMC1
  PSMC3:PSMC6 = complex of PSMC3, PSMC6
  19S RP lid = complex of PSMD8, 19S RP lid particle 2
  19S RP lid particle 2 = complex of 19S RP lid particle 3, 19S RP Lid Module 1
  19S RP lid particle 3 = complex of PSMD6, PSMD3, Ghost homologue of SEM1
  19S RP Lid Module 1 = complex of PSMD11, PSMD7:PSMD12:PSMD13:PSMD14
  PSMD7:PSMD12:PSMD13:PSMD14 = complex of PSMD12, PSMD7, PSMD14, PSMD13
References, PMID: 14676825
Followed by: step 6

Step 6: p52:RELB translocates from cytosol to nucleus
Reaction: p52:RELB [cytosol] -> p52:RELB [nucleoplasm]
References, PMID: 19122653, 12654254, 8921937

Members (31): A0A286ZS34, ADRM1, CHUK, MAP3K14, NFKB2, PSMA3, PSMA6, PSMA7, PSMB1, PSMB2, PSMB3, PSMB7, PSMC1, PSMC2, PSMC3, PSMC4, PSMC6, PSMD1, PSMD11, PSMD12, PSMD13, PSMD14, PSMD2, PSMD3, PSMD6, PSMD7, PSMD8, RELB, RPS27A, UBA52, UBC

These steps make up the pathway: Dectin-1 mediated noncanonical NF-kB signaling
Reactome R-SSC-5607761

Part of: CLEC7A (Dectin-1) signaling

References, PMID: 19521399, 23570314, 19302050, 19122653